Membrane Lipid Metabolism in Gordonia polyisoprenivorans VH2
Subsystem of EMBL GEMs Gordonia polyisoprenivorans VH2, a genome-scale metabolic model of Gordonia polyisoprenivorans VH2. It holds 49 reactions and 32 genes.
The model file names no subsystems; reactions are grouped by the subsystem or pathway that their identifiers have in BiGG, VMH, KEGG or MetaCyc, so a group may be only a fragment of its pathway.

reaction | equation | compartment | EC | gene rule | PMID
Acetyl-CoA acyltransferase (hexadecanoyl-CoA), (r) | 3-Oxooctadecanoyl-CoA + CoA ⇌ Acetyl-CoA + Palmitoyl-CoA (n-C16:0CoA) | cytosol | - | GPOL_RS02980 or GPOL_RS20245 or GPOL_RS22740 or GPOL_RS12625 | -
Acetyl-CoA C-acetyltransferase | 2 Acetyl-CoA ⇌ Acetoacetyl-CoA + CoA | cytosol | 2.3.1.9 | GPOL_RS02980 or GPOL_RS09195 or GPOL_RS00445 or GPOL_RS07460 or GPOL_RS20245 or GPOL_RS21495 or GPOL_RS22740 or GPOL_RS12625 | -
3-hydroxyacyl-CoA dehydrogenase (acetoacetyl-CoA) | Acetoacetyl-CoA + H+ + NADH ⇌ (S)-3-Hydroxybutanoyl-CoA + NAD+ | cytosol | 1.1.1.35 | GPOL_RS20935 | -
3-hydroxyacyl-CoA dehydratase (3-hydroxybutanoyl-CoA) | (S)-3-Hydroxybutanoyl-CoA ⇌ Crotonoyl-CoA + H2O | cytosol | 4.2.1.55 | GPOL_RS23475 or GPOL_RS08910 or WP_014360135.1 or GPOL_RS12635 or GPOL_RS21450 or GPOL_RS24340 or GPOL_RS15370 | -
Acyl-CoA dehydrogenase (butanoyl-CoA) | Butanoyl-CoA + FAD ⇌ Crotonoyl-CoA + FADH2 | cytosol | 1.3.99.3 | GPOL_RS03015 or GPOL_RS16630 or GPOL_RS04300 or GPOL_RS17240 or GPOL_RS20840 or GPOL_RS22665 or WP_085950251.1 | -
3-hydroxyacyl-CoA dehydrogenase (acetoacetyl-CoA) | (S)-3-Hydroxybutanoyl-CoA + NAD+ → Acetoacetyl-CoA + H+ + NADH | cytosol | 1.1.1.35 | GPOL_RS01635 | -
3-ketoacyl-CoA thiolase | Acetoacetyl-CoA + CoA → 2 Acetyl-CoA | cytosol | 2.3.1.9 | GPOL_RS02980 or GPOL_RS20260 or GPOL_RS12625 | -
Acetyl-CoA C-acyltransferase (butanoyl-CoA) (r) | Acetyl-CoA + Butanoyl-CoA ⇌ 3-Oxohexanoyl-CoA + CoA | cytosol | 2.3.1.9 | GPOL_RS02980 or GPOL_RS07460 or GPOL_RS20245 or GPOL_RS22740 or GPOL_RS12625 | -
3-hydroxyacyl-CoA dehydrogenase (3-oxohexanoyl-CoA) | 3-Oxohexanoyl-CoA + H+ + NADH ⇌ (S)-3-Hydroxyhexanoyl-CoA + NAD+ | cytosol | 1.1.1.35 | GPOL_RS20935 | -
3-hydroxyacyl-CoA dehydratase (3-hydroxyhexanoyl-CoA) | (S)-3-Hydroxyhexanoyl-CoA ⇌ H2O + Trans-Hex-2-enoyl-CoA | cytosol | 4.2.1.74 | GPOL_RS23475 or GPOL_RS08910 or WP_014360135.1 or GPOL_RS12635 or GPOL_RS21450 or GPOL_RS24340 or GPOL_RS15370 | -
Acyl-CoA dehydrogenase (hexanoyl-CoA) | FAD + Hexanoyl-CoA (n-C6:0CoA) ⇌ FADH2 + Trans-Hex-2-enoyl-CoA | cytosol | 1.3.99.3 | GPOL_RS03015 or GPOL_RS16630 or GPOL_RS04300 or GPOL_RS17240 or GPOL_RS20840 or GPOL_RS22665 or WP_085950251.1 | -
3-hydroxyacyl-CoA dehydrogenase (3-oxohexanoyl-CoA) | (S)-3-Hydroxyhexanoyl-CoA + NAD+ → 3-Oxohexanoyl-CoA + H+ + NADH | cytosol | 1.1.1.35 | GPOL_RS01635 | -
Acetyl-CoA C-acyltransferase (hexanoyl-CoA) (r) | Acetyl-CoA + Hexanoyl-CoA (n-C6:0CoA) ⇌ 3-Oxooctanoyl-CoA + CoA | cytosol | 2.3.1.9 | GPOL_RS02980 or GPOL_RS07460 or GPOL_RS20245 or GPOL_RS22740 or GPOL_RS12625 | -
3-hydroxyacyl-CoA dehydrogenase (3-oxooctanoyl-CoA) | 3-Oxooctanoyl-CoA + H+ + NADH ⇌ (S)-3-Hydroxyoctanoyl-CoA + NAD+ | cytosol | 1.1.1.35 | GPOL_RS20935 | -
3-hydroxyacyl-CoA dehydratase (3-hydroxyoctanoyl-CoA) | (S)-3-Hydroxyoctanoyl-CoA ⇌ H2O + Trans-Oct-2-enoyl-CoA | cytosol | 4.2.1.74 | GPOL_RS23475 or GPOL_RS08910 or WP_014360135.1 or GPOL_RS12635 or GPOL_RS21450 or GPOL_RS24340 or GPOL_RS15370 | -
Acyl-CoA dehydrogenase (octanoyl-CoA) | FAD + Octanoyl-CoA (n-C8:0CoA) ⇌ FADH2 + Trans-Oct-2-enoyl-CoA | cytosol | 1.3.99.3 | GPOL_RS03015 or GPOL_RS16630 or GPOL_RS04300 or GPOL_RS17240 or GPOL_RS20840 or GPOL_RS22665 or WP_085950251.1 | -
3-hydroxyacyl-CoA dehydrogenase (3-oxooctanoyl-CoA) | (S)-3-Hydroxyoctanoyl-CoA + NAD+ → 3-Oxooctanoyl-CoA + H+ + NADH | cytosol | 1.1.1.35 | GPOL_RS01635 | -
Acetyl-CoA C-acyltransferase (octanoyl-CoA) (r) | Acetyl-CoA + Octanoyl-CoA (n-C8:0CoA) ⇌ 3-Oxodecanoyl-CoA + CoA | cytosol | 2.3.1.9 | GPOL_RS02980 or GPOL_RS07460 or GPOL_RS20245 or GPOL_RS22740 or GPOL_RS12625 | -
3-hydroxyacyl-CoA dehydrogenase (3-oxodecanoyl-CoA) | 3-Oxodecanoyl-CoA + H+ + NADH ⇌ (S)-3-Hydroxydecanoyl-CoA + NAD+ | cytosol | 1.1.1.35 | GPOL_RS20935 | -
3-hydroxyacyl-CoA dehydratase (3-hydroxydecanoyl-CoA) | (S)-3-Hydroxydecanoyl-CoA ⇌ Trans-Dec-2-enoyl-CoA + H2O | cytosol | 4.2.1.74 | GPOL_RS23475 or GPOL_RS08910 or WP_014360135.1 or GPOL_RS12635 or GPOL_RS21450 or GPOL_RS24340 or GPOL_RS15370 | -
Acyl-CoA dehydrogenase (decanoyl-CoA) | Decanoyl-CoA (n-C10:0CoA) + FAD ⇌ Trans-Dec-2-enoyl-CoA + FADH2 | cytosol | 1.3.99.3 | GPOL_RS03015 or GPOL_RS16630 or GPOL_RS04300 or GPOL_RS17240 or GPOL_RS20840 or GPOL_RS22665 or WP_085950251.1 | -
3-hydroxyacyl-CoA dehydrogenase (3-oxodecanoyl-CoA) | (S)-3-Hydroxydecanoyl-CoA + NAD+ → 3-Oxodecanoyl-CoA + H+ + NADH | cytosol | 1.1.1.35 | GPOL_RS01635 | -
Acetyl-CoA C-acyltransferase (dodecanoyl-CoA) (r) | Acetyl-CoA + Dodecanoyl-CoA (n-C12:0CoA) ⇌ 3-Oxotetradecanoyl-CoA + CoA | cytosol | 2.3.1.9 | GPOL_RS02980 or GPOL_RS07460 or GPOL_RS20245 or GPOL_RS22740 or GPOL_RS12625 | -
3-hydroxyacyl-CoA dehydrogenase (3-oxotetradecanoyl-CoA) | 3-Oxotetradecanoyl-CoA + H+ + NADH ⇌ (S)-3-Hydroxytetradecanoyl-CoA + NAD+ | cytosol | 1.1.1.35 | GPOL_RS20935 | -
3-hydroxyacyl-CoA dehydratase (3-hydroxytetradecanoyl-CoA) | (S)-3-Hydroxytetradecanoyl-CoA ⇌ H2O + Trans-Tetradec-2-enoyl-CoA | cytosol | 4.2.1.74 | GPOL_RS23475 or GPOL_RS08910 or WP_014360135.1 or GPOL_RS12635 or GPOL_RS21450 or GPOL_RS24340 or GPOL_RS15370 | -
Acyl-CoA dehydrogenase (tetradecanoyl-CoA) | FAD + Tetradecanoyl-CoA (n-C14:0CoA) ⇌ FADH2 + Trans-Tetradec-2-enoyl-CoA | cytosol | 1.3.99.3 | GPOL_RS03015 or GPOL_RS16630 or GPOL_RS04300 or GPOL_RS17240 or GPOL_RS20840 or GPOL_RS22665 or WP_085950251.1 | -
3-cis-2-trans-enoyl-CoA isomerase | Tetradecenoyl-CoA (n-C14:1CoA) ⇌ Trans-Tetradec-2-enoyl-CoA | cytosol | 5.3.3.8 | GPOL_RS08910 or WP_014360135.1 or GPOL_RS12635 or GPOL_RS21450 or GPOL_RS24340 or GPOL_RS15370 | -
3-hydroxyacyl-CoA dehydrogenase (3-oxotetradecanoyl-CoA) | (S)-3-Hydroxytetradecanoyl-CoA + NAD+ → 3-Oxotetradecanoyl-CoA + H+ + NADH | cytosol | 1.1.1.35 | GPOL_RS01635 | -
Acetyl-CoA C-acyltransferase (tetradecanoyl-CoA) (r) | Acetyl-CoA + Tetradecanoyl-CoA (n-C14:0CoA) ⇌ 3-Oxohexadecanoyl-CoA + CoA | cytosol | 2.3.1.9 | GPOL_RS02980 or GPOL_RS07460 or GPOL_RS20245 or GPOL_RS22740 or GPOL_RS12625 | -
3-hydroxyacyl-CoA dehydrogenase (3-oxohexadecanoyl-CoA) | 3-Oxohexadecanoyl-CoA + H+ + NADH ⇌ (S)-3-Hydroxyhexadecanoyl-CoA + NAD+ | cytosol | 1.1.1.35 | GPOL_RS20935 | -
3-hydroxyacyl-CoA dehydratase (3-hydroxyhexadecanoyl-CoA) | (S)-3-Hydroxyhexadecanoyl-CoA ⇌ H2O + Trans-Hexadec-2-enoyl-CoA | cytosol | 4.2.1.74 | GPOL_RS23475 or GPOL_RS08910 or WP_014360135.1 or GPOL_RS12635 or GPOL_RS21450 or GPOL_RS24340 or GPOL_RS15370 | -
Acyl-CoA dehydrogenase (hexadecanoyl-CoA) | FAD + Palmitoyl-CoA (n-C16:0CoA) ⇌ FADH2 + Trans-Hexadec-2-enoyl-CoA | cytosol | 1.3.99.3 | GPOL_RS03015 or GPOL_RS16630 or GPOL_RS04300 or GPOL_RS17240 or GPOL_RS20840 or GPOL_RS22665 or WP_085950251.1 | -
3-cis-2-trans-enoyl-CoA isomerase | Hexadecenoyl-CoA (n-C16:1CoA) ⇌ Trans-Hexadec-2-enoyl-CoA | cytosol | 5.3.3.8 | GPOL_RS08910 or WP_014360135.1 or GPOL_RS12635 or GPOL_RS21450 or GPOL_RS24340 or GPOL_RS15370 | -
3-hydroxyacyl-CoA dehydrogenase (3-oxohexadecanoyl-CoA) | (S)-3-Hydroxyhexadecanoyl-CoA + NAD+ → 3-Oxohexadecanoyl-CoA + H+ + NADH | cytosol | 1.1.1.35 | GPOL_RS01635 | -
Acetyl-CoA carboxylase | Acetyl-CoA + ATP + Bicarbonate → ADP + H+ + Malonyl-CoA + Phosphate | cytosol | 6.4.1.2 | (GPOL_RS02080 and GPOL_RS16970) or (GPOL_RS08640 and GPOL_RS19195) | -
Malonyl-CoA-ACP transacylase | Acyl carrier protein + Malonyl-CoA ⇌ CoA + Malonyl-[acyl-carrier protein] | cytosol | 2.3.1.86 | WP_081482536.1 | -
Beta-ketoacyl-ACP synthase | Acetyl-ACP + H+ + Malonyl-[acyl-carrier protein] → Acyl carrier protein + Acetoacetyl-ACP + CO2 | cytosol | 2.3.1.86 | GPOL_RS11650 or GPOL_RS22385 | -
Acetyl-CoA ACP transacylase | Acyl carrier protein + Acetyl-CoA ⇌ Acetyl-ACP + CoA | cytosol | 2.3.1.86 | GPOL_RS11650 or GPOL_RS22385 | -
Beta-ketoacyl-ACP synthase (2) | Acetyl-CoA + H+ + Malonyl-[acyl-carrier protein] → Acetoacetyl-ACP + CO2 + CoA | cytosol | 2.3.1.180 | GPOL_RS22385 | -
Malonyl-ACP decarboxylase | H+ + Malonyl-[acyl-carrier protein] → Acetyl-ACP + CO2 | cytosol | 4.1.1.87 | GPOL_RS22385 | -
Acyl-CoA dehydrogenase (dodecanoyl-CoA) | Dodecanoyl-CoA (n-C12:0CoA) + FAD → Trans-Dodec-2-enoyl-CoA + FADH2 | cytosol | 1.3.99.3 | GPOL_RS03015 or GPOL_RS16630 or GPOL_RS04300 or GPOL_RS17240 or GPOL_RS20840 or GPOL_RS22665 or WP_085950251.1 | -
3-hydroxyacyl-CoA dehydratase (3-hydroxydodecanoyl-CoA) | (S)-3-Hydroxydodecanoyl-CoA ⇌ Trans-Dodec-2-enoyl-CoA + H2O | cytosol | 4.2.1.74 | GPOL_RS23475 or GPOL_RS08910 or WP_014360135.1 or GPOL_RS12635 or GPOL_RS21450 or GPOL_RS24340 or GPOL_RS15370 | -
Acyl-CoA dehydrogenase (octadecanoyl-CoA) | FAD + Stearoyl-CoA (n-C18:0CoA) ⇌ FADH2 + Trans-Octadec-2-enoyl-CoA | cytosol | - | GPOL_RS03015 or GPOL_RS16630 or GPOL_RS04300 or GPOL_RS17240 or GPOL_RS20840 or GPOL_RS22665 or WP_085950251.1 | -
3-cis-2-trans-enoyl-CoA isomerase | Octadecenoyl-CoA (n-C18:1CoA) ⇌ Trans-Octadec-2-enoyl-CoA | cytosol | 5.3.3.8 | GPOL_RS08910 or WP_014360135.1 or GPOL_RS12635 or GPOL_RS21450 or GPOL_RS24340 or GPOL_RS15370 | -
3-hydroxyacyl-CoA dehydratase (3-hydroxyoctadecanoyl-CoA) | (S)-3-Hydroxyoctadecanoyl-CoA ⇌ H2O + Trans-Octadec-2-enoyl-CoA | cytosol | 4.2.1.134 | GPOL_RS08910 or WP_014360135.1 or GPOL_RS12635 or GPOL_RS21450 or GPOL_RS24340 or GPOL_RS15370 | -
3-hydroxyacyl-CoA dehydrogenase (3-oxooctadecanoyl-CoA), peroxisomal | 3-Oxooctadecanoyl-CoA + H+ + NADH ⇌ (S)-3-Hydroxyoctadecanoyl-CoA + NAD+ | cytosol | 1.1.1.35 | GPOL_RS20935 | -
Acetyl-CoA C-acyltransferase (decanoyl-CoA) (r) | 3-Oxododecanoyl-CoA + CoA → Acetyl-CoA + Decanoyl-CoA (n-C10:0CoA) | cytosol | 2.3.1.9 | GPOL_RS02980 or GPOL_RS07460 or GPOL_RS20245 or GPOL_RS22740 or GPOL_RS12625 | -
3-hydroxyacyl-CoA dehydrogenase (3-oxododecanoyl-CoA) | 3-Oxododecanoyl-CoA + H+ + NADH ⇌ (S)-3-Hydroxydodecanoyl-CoA + NAD+ | cytosol | 1.1.1.35 | GPOL_RS20935 | -
3-hydroxyacyl-CoA dehydrogenase (3-oxododecanoyl-CoA) | (S)-3-Hydroxydodecanoyl-CoA + NAD+ → 3-Oxododecanoyl-CoA + H+ + NADH | cytosol | 1.1.1.35 | GPOL_RS01635 | -

Genes: GPOL_RS02980, GPOL_RS09195, GPOL_RS00445, GPOL_RS07460, GPOL_RS20245, GPOL_RS21495, GPOL_RS22740, GPOL_RS12625, GPOL_RS02080, GPOL_RS16970, GPOL_RS08640, GPOL_RS19195, GPOL_RS03015, GPOL_RS16630, GPOL_RS04300, GPOL_RS17240, GPOL_RS20840, GPOL_RS22665, WP_085950251.1, GPOL_RS11650, GPOL_RS22385, GPOL_RS08910, WP_014360135.1, GPOL_RS12635, GPOL_RS21450, GPOL_RS24340, GPOL_RS15370, GPOL_RS23475, GPOL_RS20935, GPOL_RS01635, GPOL_RS20260, WP_081482536.1